MapMan bin: Protein modification > phosphorylation > protein serine/threonine phosphatase superfamily > PPM/PP2C Mn/Mg-dependent phosphatase families > clade A phosphatase
Species: Chlamydomonas reinhardtii
Database: MapMan bin assignment (PLAZA 5.0)
Identifier: 18.4.25.2.1
Parent bin: Protein modification > phosphorylation > protein serine/threonine phosphatase superfamily > PPM/PP2C Mn/Mg-dependent phosphatase families

Genes assigned to this bin (1):
- CHLRE_03g211073v5 (uncharacterized protein)
